GABA shunt II

Organism: Oryza rufipogon
Source: OrufipogonCyc enzyme list, placed on PMN pathways by enzyme name (computationally predicted pathway/genome database)
The source copy stores no step order; order and directions below are inferred from shared metabolites.

Reaction steps:
1. L-glutamate + H+ => 4-aminobutanoate + CO2 (EC 4.1.1.15; GLUTDECARBOX-RXN)
   enzyme: glutamate decarboxylase A, encoded by ORUFI04G15430, ORUFI04G15450, ORUFI03G09910, ORUFI03G33590, ORUFI08G19620
[4-aminobutanoate degradation I]
2. 4-aminobutanoate + 2-oxoglutarate => succinate semialdehyde + L-glutamate (EC 2.6.1.19; GABATRANSAM-RXN)
   enzyme: 4-aminobutyrate aminotransferase, encoded by ORUFI10G05700, ORUFI04G26840, ORUFI08G06780
3. succinate semialdehyde + H2O + NAD+ => succinate + NADH + 2 H+ (EC 1.2.1.24; SUCCINATE-SEMIALDEHYDE-DEHYDROGENASE-RXN)
   enzyme: succinate semialdehyde dehydrogenase (NAD+), encoded by ORUFI02G05730
4. 2 L-glutamate + 2 oxidized ferredoxin [iron-sulfur] cluster <=> 2-oxoglutarate + L-glutamine + 2 reduced ferredoxin [iron-sulfur] cluster + 2 H+ (EC 1.4.7.1; GLUTAMATE-SYNTHASE-FERREDOXIN-RXN)
   enzyme: glutamate dehydrogenase (ferredoxin), encoded by ORUFI07G25960, ORUFI07G27210

Genes (11): ORUFI04G15430, ORUFI04G15450, ORUFI03G09910, ORUFI03G33590, ORUFI08G19620, ORUFI10G05700, ORUFI04G26840, ORUFI08G06780, ORUFI02G05730, ORUFI07G25960, ORUFI07G27210

Identifier: PWY-8346
Pathway class: 4-Aminobutanoate Degradation; L-glutamate Degradation
Sub-pathways: 4-aminobutanoate degradation I
Expected taxonomic range: Viridiplantae; Cyanobacteriota
